Phenylalanine metabolism - Haloterrigena alkaliphila
KEGG pathway hakz00360
Organism: Haloterrigena alkaliphila (Prokaryotes > Archaea > Methanobacteriota > Haloterrigena)
Projected from a reference pathway through KEGG orthologs, so not all of it need apply to this organism.
Class: Metabolism > Amino acid metabolism

## Reactions
- trans-3-Hydroxycinnamate => trans-2,3-Dihydroxycinnamate. trans-3-Hydroxycinnamate + Oxygen + NADH + H+ <=> trans-2,3-Dihydroxycinnamate + H2O + NAD+ (R06787, EC 1.14.13.127). Catalysed by 3-(3-hydroxy-phenyl)propionate hydroxylase: J0X25_09665.
- 2-Hydroxy-2,4-pentadienoate => 4-Hydroxy-2-oxopentanoate. 2-Hydroxy-2,4-pentadienoate + H2O <=> 4-Hydroxy-2-oxopentanoate (R02601, EC 4.2.1.80). Catalysed by 2-keto-4-pentenoate hydratase: J0X25_09365.
- Phenylacetic acid => Phenylacetyl-CoA. ATP + Phenylacetic acid + CoA <=> AMP + Diphosphate + Phenylacetyl-CoA (R02539, EC 6.2.1.30). Catalysed by phenylacetate-CoA ligase: J0X25_19575.
- (3S)-3-Hydroxyadipyl-CoA => 3-Oxoadipyl-CoA. (3S)-3-Hydroxyadipyl-CoA + NAD+ <=> 3-Oxoadipyl-CoA + NADH + H+ (R06941, EC 1.1.1.157). Catalysed by 3-hydroxybutyryl-CoA dehydrogenase: J0X25_09925, J0X25_12800, J0X25_18985.
- 3-(3-Hydroxyphenyl)propanoic acid => 3-(2,3-Dihydroxyphenyl)propanoate. 3-(3-Hydroxyphenyl)propanoic acid + Oxygen + NADH + H+ <=> 3-(2,3-Dihydroxyphenyl)propanoate + H2O + NAD+ (R06786, EC 1.14.13.127). Catalysed by 3-(3-hydroxy-phenyl)propionate hydroxylase: J0X25_09665.
- Phenylpyruvate <=> L-Phenylalanine. L-Phenylalanine + 2-Oxoglutarate <=> Phenylpyruvate + L-Glutamate (R00694, EC 2.6.1.1, 2.6.1.9). Catalysed by aspartate aminotransferase: J0X25_12965, J0X25_16720; histidinol-phosphate aminotransferase: hisC (J0X25_16210).
- 2-Phenylacetamide => Phenylacetic acid. 2-Phenylacetamide + H2O <=> Phenylacetic acid + Ammonia (R02540, EC 3.5.1.4). Catalysed by amidase: J0X25_03870, J0X25_19585.
- L-Phenylalanine => 2-Phenylacetamide. L-Phenylalanine + Oxygen <=> 2-Phenylacetamide + CO2 (R00698, EC 1.11.1.21). Catalysed by catalase-peroxidase: katG (J0X25_11695).
- Phenethylamine <=> Phenylacetaldehyde. Phenethylamine + Oxygen + H2O <=> Phenylacetaldehyde + Ammonia + Hydrogen peroxide (R02613, EC 1.4.3.21). Catalysed by primary-amine oxidase: J0X25_09220.
- Phenylethyl alcohol <=> Phenylacetaldehyde. Phenylethyl alcohol + NAD+ <=> Phenylacetaldehyde + NADH + H+ (R02611, EC 1.1.1.90). Catalysed by aryl-alcohol dehydrogenase: J0X25_04070.
